Organism: Nocardia veterana. Proteins placed by automatic annotation (unreviewed entries).

Sub-pathway: L-threonine from L-aspartate
Step 1 of 5: aspartate kinase (EC 2.7.2.4). Genes: HGA07_02300 (A0A7X6RFY6)
  L-aspartate + ATP = 4-phospho-L-aspartate + ADP [RHEA:23776]
Step 2 of 5: aspartate-semialdehyde dehydrogenase (EC 1.2.1.11). Genes: asd (HGA07_02295, A0A7X6RG26)
  L-aspartate 4-semialdehyde + phosphate + NADP(+) = 4-phospho-L-aspartate + NADPH + H(+) [RHEA:24284]
Step 3 of 5: homoserine dehydrogenase (EC 1.1.1.3). Genes: HGA07_26445 (A0A7X6RKB7)
  L-homoserine + NAD(+) = L-aspartate 4-semialdehyde + NADH + H(+) [RHEA:15757]
  L-homoserine + NADP(+) = L-aspartate 4-semialdehyde + NADPH + H(+) [RHEA:15761]
Step 4 of 5: homoserine kinase (EC 2.7.1.39). Genes: thrB (HGA07_26435, A0A7X6RKD5)
  L-homoserine + ATP = O-phospho-L-homoserine + ADP + H(+) [RHEA:13985]
Step 5 of 5: threonine synthase (EC 4.2.3.1). Genes: HGA07_26440 (A0A7X6RKD6)
  O-phospho-L-homoserine + H2O = L-threonine + phosphate [RHEA:10840]

Pathway: L-threonine biosynthesis (amino-acid biosynthesis) in Nocardia veterana.
